Quorum sensing - Saccharothrix espanaensis
KEGG pathway sesp02024
Organism: Saccharothrix espanaensis (Prokaryotes > Bacteria > Actinomycetota > Saccharothrix)
Derived from the reference map by orthology, which does not show that the pathway is active here.
Class: Cellular Processes > Cellular community - prokaryotes

Genes:
  trpE (BN6_68440): Anthranilate synthase component 1 [K01657; EC 4.1.3.27]
  lasA (BN6_27490): Protease [K08642; EC 3.4.24.-]
  aroH (BN6_16480): Phospho-2-dehydro-3-deoxyheptonate aldolase [K01626; EC 2.5.1.54]
  BN6_08900: Phenazine biosynthesis protein, PhzF family [K06998; EC 5.3.3.17]
  kdpE1 (BN6_59720): Transcriptional regulator, KdpE family [K07667]
  kdpE3 (BN6_71490): Transcriptional regulator, KdpE family [K07667]
  gadA (BN6_37020): Glutamate decarboxylase [K01580; EC 4.1.1.15]
  BN6_29800: ABC-type transporter, substrate-binding lipoprotein [K02055]
  BN6_29820: ABC-type transporter, permease subunit [K02053]
  BN6_29810: ABC-type transporter, permease subunit [K02054]
  potA1 (BN6_29830): ABC-type transporter, ATPase subunit [K02052]
  BN6_34410: ABC-type branched-chain amino acid transporter,substrate-binding lipoprotein [K01999]
  BN6_67120: Extracellular ligand-binding receptor [K01999]
  BN6_34400: hypothetical protein [K01997]
  BN6_67110: Inner-membrane translocator [K01997]
  BN6_34420: ABC-type branched-chain amino acid transporter,permease subunit [K01995]
  BN6_67100: Inner-membrane translocator [K01998]
  BN6_67090: ABC-type transporter, ATPase subunit [K01995]
  BN6_67080: ABC-type transporter, ATPase subunit [K01996]
  BN6_34430: ABC-type branched-chain amino acid transporter,ATPase subunit [K01996]
  BN6_60160: hypothetical protein [K20276]
  BN6_21300: putative long-chain-fatty-acid-CoA ligase [K01897; EC 6.2.1.3]
  fadD15 (BN6_16370): Long-chain-fatty-acid-CoA ligase FadD15 [K01897; EC 6.2.1.3]
  BN6_48510: Acyl-CoA ligase [K01897; EC 6.2.1.3]
  lcfB (BN6_39980): Long-chain-fatty-acid-CoA ligase [K01897; EC 6.2.1.3]
  BN6_80900: AMP-dependent synthetase and ligase [K01897; EC 6.2.1.3]
  BN6_63840: AMP-dependent synthetase and ligase [K01897; EC 6.2.1.3]
  BN6_50250: putative long-chain-fatty-acid-CoA ligase [K01897; EC 6.2.1.3]
  BN6_06840: hypothetical protein [K10914]
  BN6_15310: hypothetical protein [K10914]
  BN6_46250: Cyclic nucleotide-binding protein [K10914]
  BN6_02960: Transcriptional regulator, Crp/Fnr family [K10914]
  BN6_46300: hypothetical protein [K10914]
  BN6_82170: Transcriptional regulator, Crp/Fnr family [K10914]
  BN6_66750: Transcriptional regulator, Crp/Fnr family [K10914]
  BN6_69290: Transcriptional regulator, Crp/Fnr family [K10914]
  BN6_41460: hypothetical protein [K10914]
  BN6_76100: hypothetical protein [K10914]
  BN6_45550: Methyltransferase [K20331; EC 2.1.1.349]
  ribD1 (BN6_20020): riboflavin biosynthesis protein [K11752; EC 3.5.4.26, 1.1.1.193]
  ribD3 (BN6_62940): Riboflavin biosynthesis protein RibD [K11752; EC 3.5.4.26, 1.1.1.193]
  BN6_78100: hypothetical protein [K09936]
  appA (BN6_07410): 4-phytase [K15580]
  BN6_07420: ABC-type di-/oligopeptide transporter, permease subunit [K15581]
  BN6_07430: ABC-type di-/oligopeptide transporter, permease subunit [K15582]
  BN6_07440: ABC-type di-/oligopeptide transporter, ATPase subunit [K15583]
  BN6_46580: ABC-type transporter, ATPase subunit [K15583]
  BN6_07450: ABC-type di-/oligopeptide transporter, ATPase subunit [K10823]
  BN6_46570: ABC-type transporter, ATPase subunit [K10823]
  BN6_02420: ABC-type di-/oligopeptide transporter,substrate-binding lipoprotein, family 5 [K02035]
  BN6_67410: hypothetical protein [K02035]
  BN6_23110: hypothetical protein [K02035]
  BN6_27880: Dipeptide-binding protein [K02035]
  BN6_45980: ABC-type transporter, substrate-binding protein,family 5 [K02035]
  BN6_37680: ABC-type transporter, substrate-binding lipoprotein, family 5 [K02035]
  BN6_46560: hypothetical protein [K02035]
  BN6_68650: ABC-type transporter, substrate-binding lipoprotein, family 5 [K02035]
  BN6_55560: hypothetical protein [K02035]
  BN6_47330: ABC-type dipeptide transporter, permease subunit [K02035]
  BN6_52230: hypothetical protein [K02035]
  BN6_34820: hypothetical protein [K02035]
  BN6_39820: ABC-type transporter, substrate-binding lipoprotein, family 5 [K02035]
  BN6_45170: hypothetical protein [K02035]
  BN6_58490: ABC-type transporter, substrate-binding lipoprotein, family 5 [K02035]
  dppB (BN6_02430): ABC-type di-/oligopeptide transporter, permease subunit [K02033]
  BN6_23120: Nickel ABC transporter, permease subunit [K02033]
  BN6_27840: ABC-type transporter, permease subunit [K02033]
  BN6_45970: ABC-type transporter, permease subunit [K02033]
  BN6_37690: ABC-type transporter, permease subunit [K02033]
  BN6_55590: ABC-type transporter, permease subunit [K02033]
  BN6_47320: ABC-type dipeptide transporter, permease subunit [K02033]
  BN6_52220: ABC-type transporter, permease subunit [K02033]
  BN6_34810: Dipeptide ABC transporter permease [K02033]
  BN6_39830: ABC-type transporter, permease subunit [K02033]
  BN6_45160: ABC-type transpoert, permease subunit [K02033]
  BN6_58480: ABC-type transporter, permease subunit [K02033]
  BN6_67420: ABC-type transporter, permease subunit [K02033]
  BN6_46540: ABC-type transporter, permease subunit [K02033]
  BN6_02440: ABC-type di-/oligopeptide transporter, permease subunit [K02034]
  BN6_45960: ABC-type transporter, permease subunit [K02034]
  BN6_37700: ABC-type transporter, permease subunit [K02034]
  BN6_46530: ABC-type transporter, permease subunit [K02034]
  BN6_47310: ABC-type dipeptide transporter, permease subunit [K02034]
  BN6_34800: hypothetical protein [K02034]
  BN6_45150: ABC-type transpoert, permease subunit [K02034]
  BN6_58470: ABC-type peptide transporter, permease subunit [K02034]
  BN6_67430: ABC-type transporter, permease subunit [K02034]
  BN6_27850: ABC-type transporter, permease/ATPase subunit [K02031]
  BN6_55580: ABC-type transporter, ATPase subunit [K02031]
  BN6_39840: ABC-type transporter, permease subunit [K02034]
  appD (BN6_02450): ABC-type di-/oligopeptide transporter, ATPase subunit [K02031]
  BN6_39810: ABC-type transporter, ATPase subunit [K02031]
  BN6_45950: ABC transporter related protein [K02031]
  BN6_37710: ABC-type transporter, ATPase subunit [K02031]
  BN6_47300: ABC-type transporter, ATPase subunit [K02031]
  BN6_52200: ABC-type transporter, ATPase subunit [K02031]
  gsiA3 (BN6_34840): Glutathione import ATP-binding protein [K02031]
  BN6_45140: hypothetical protein [K02031]
  gsiA5 (BN6_58450): Glutathione import ATP-binding protein GsiA [K02031]
  BN6_67440: ABC-type transporter, ATPase subunit [K02031]
  BN6_27860: ABC-type transporter, ATPase subunit [K02032]
  appF (BN6_02460): ABC-type di-/oligopeptide transporter, ATPase subunit [K02032]
  BN6_08500: ABC-type transporter, ATPase subunit [K02032]
  BN6_12880: Inner membrane insertion protein [K03217]
  oxaA (BN6_85440): membrane protein oxaA [K03217]
  BN6_45050: Serine protease [K14645; EC 3.4.21.-]
  BN6_61490: Secreted serine protease [K14645; EC 3.4.21.-]
  BN6_12670: Bifunctional preprotein translocase subunit SecD/SecF [K12257]
  BN6_79700: putative membrane protein [K03073]
  BN6_62710: putative secreted protein [K03075]
  secY (BN6_79170): Preprotein translocase subunit secY [K03076]
  BN6_24660: hypothetical protein [K03210]
  secA2 (BN6_19230): Protein translocase subunit [K03070; EC 7.4.2.8]
  secA (BN6_75970): Protein translocase subunit [K03070; EC 7.4.2.8]
  ftsY (BN6_71280): Cell division protein, FtsY family [K03110]
  ffh (BN6_71060): Signal recognition particle protein [K03106; EC 3.6.5.4]
